Organism: Paracoccus yeei. Proteins placed by automatic annotation (unreviewed entries).

Sub-pathway: sn-glycerol 3-phosphate from glycerol
Step 1 of 1: glycerol kinase (EC 2.7.1.30). Genes: glpK (A6J80_00410, A0A1V0GMD6)
  glycerol + ATP = sn-glycerol 3-phosphate + ADP + H(+) [RHEA:21644]

Pathway: glycerol degradation via glycerol kinase pathway (polyol metabolism) in Paracoccus yeei.
